Genetic causes of porto-sinusoidal vascular disease
Organism: Equus caballus. WikiPathways WP5269.
This pathway was inferred from Homo sapiens pathway WP5269.gpml (WP5269_r140231) with a 97.0% conversion rate.
Classified as: disease pathway; X-linked agammaglobulinemia; chronic granulomatous disease; Adams-Oliver syndrome; portal hypertension

Porto sinusoidal vascular disease (PSVD), or formerly known as idiopathic portal vein hypertension (INCPH), is a condition with often unclear origin. There are currently three genes directly linked to this condition: C4orf54, a protein with unknown function, DGUOK, a desoxyguanosine kinase involved in purine metabolism, and KCNN3, a potassium channel regulated i.a. via estradiol. 
Additionally, some genetic syndromes show increased portal vein hypertension as one of their symptoms/phenotypes. These syndromes are X-linked agammaglobulinemia, Adams-Oliver syndrome, chronic granulomatous disease and Shwachmann syndrome.
X-linked agammaglobulinemia (XLA) is caused by mutations in BTK. BTK is involved in signal transduction from virus single stranded RNA recognition by toll like receptors (TLR8 and TLR9) to NFKB1 mediated gene expression as response. 
Adams-Oliver Syndrome can be caused by mutations in RBPJ, ARHGAP31, DOCK6, DLL4, EOGT and NOTCH1. Most of these genes are involved in the Notch pathway but there is also a link via RAC1 to the phagocyte NADPH oxidase complex (ComplexPortal). 
Mutations in some proteins of this complex (CYBA, NCF1, NCF2 or NCF4), or their chaperones (CYBC1) can cause chronic granulomatous disease.  Shwachmann syndrome is caused by mutations in SBDS or EFL1 which are both part of the pre-60S ribosomal subunit and are responsible for cleaving off the EIF6 protein for maturation to 60S ribosomal subunit.

How the pathway is wired (the order is not curated; it follows the arrows of the diagram):
1. C4orf54 (C3H4orf54) -- unknown function
2. viral RNA stimulates TLR9
3. viral RNA stimulates TLR8
4. IBTK inhibits BTK (PMID 11577348)
5. BTK is converted to BTK
6. BTK stimulates NFKB1 (PMID 17932028)
7. BTK is converted to BTK (stimulated by TLR9, TLR8; PMID 17932028)
8. COX4I2 -> COX4I2 (transcription/translation) (inhibited by CXXC5; stimulated by RBPJ, CHCHD2; PMID 23303788)
9. EBNA2 stimulates RBPJ (PMID 8016657, 9874765)
10. RBPJ binds NOTCH1 (PMID 10637481)
11. L-tyrosyl-[protein] is converted to O-phospho-L-tyrosyl-[protein] (catalysed by BTK)
12. 2'-deoxyguanosine is converted to 2'-deoxyguanosine0 5'-monophosphate(2−) (catalysed by DGUOK; Rhea 19201)
13. 2'-deoxyadenosine is converted to 2'-deoxyadenosine 5'-monophosphate(2−) (catalysed by DGUOK; Rhea 23452)
14. GTF2I is converted to GTF2I (catalysed by BTK; PMID 9012831)
15. BEND6 inhibits RBPJ (PMID 23571214)
16. Estradiol binds ESR1
17. ESR1 stimulates SP1
18. SP1 stimulates KCNN3
19. ARHGAP31 stimulates MAPK3 (PMID 16519628)
20. ARHGAP31 stimulates MAPK1 (PMID 16519628)
21. ARHGAP31 stimulates CDC42 (LOC100051322) (PMID 16519628)
22. ARHGAP31 stimulates RAC1 (PMID 16519628)
23. DOCK6 stimulates CDC42 (LOC100051322) (PMID 17196961)
24. DOCK6 stimulates RAC1 (PMID 17196961)
25. SBDS:EFL1 complex binds 60S ribosomal subunit (PMID 17475909)
26. KCNN3 needs Ca²⁺
27. K⁺ leads to K⁺ (catalysed by KCNN3)
28. DLL4 stimulates NOTCH4 (PMID 11134954, 20616313)
29. DLL4 stimulates NOTCH1 (PMID 20616313)
30. EIF6 binds 60S ribosomal subunit (cleaved by SBDS:EFL1 complex; PMID 21536732)
31. EOGT stimulates NOTCH1 (PMID 33515675)
32. EOGT -- SHCBP1 (PMID 33515675)
33. SHCBP1 stimulates NOTCH1 (PMID 33515675)
34. L-serine residue is converted to 3-O-(N-acetyl-β-D-glucosaminyl)-L-seryl-[protein] (catalysed by EOGT; PMID 23671640)
35. L-threonine residue is converted to O-(N-acetyl-β-D-glucosaminyl)-L-threonine residue (catalysed by EOGT; PMID 23671640)
36. UDP-N-acetyl-α-D-glucosamine is converted to UDP (catalysed by EOGT; PMID 23671640)
37. CYBA needs CYBC1 (PMID 30361506)
38. CYBB needs CYBC1 (PMID 30361506)
39. CYBA binds NOX3 (PMID 15824103)

Members (37): CYBB, NOTCH4, DLL4, NOTCH1, BTK, SHCBP1, RBPJ, MAPK1, CHCHD2, DOCK6, ESR1, CXXC5, COX4I2, EIF6, NFKB1, LOC100051322, NOX3, ARHGAP31, TLR9, SP1, EOGT, KCNN3, BEND6, C3H4orf54, GTF2I, TLR8, SBDS, DGUOK, MAPK3, IBTK, CYBC1, NCF1, NCF2, NCF4, EFL1, CYBA, RAC1

Compounds: L-threonine residue (CHEBI:30013), viral RNA (CHEBI:33697), O-phospho-L-tyrosyl-[protein] (CHEBI:82620), 2'-deoxyguanosine (CHEBI:17172), UDP (CHEBI:17659), L-tyrosyl-[protein] (CHEBI:46858), O-(N-acetyl-β-D-glucosaminyl)-L-threonine residue (CHEBI:90840), 3-O-(N-acetyl-β-D-glucosaminyl)-L-seryl-[protein] (CHEBI:90838), K⁺ (CHEBI:29103), Estradiol (HMDB00151), 2'-deoxyguanosine0 5'-monophosphate(2−) (CHEBI:57673), L-serine residue (CHEBI:29999), 2'-deoxyadenosine 5'-monophosphate(2−) (CHEBI:58245), UDP-N-acetyl-α-D-glucosamine (CHEBI:57705), 2'-deoxyadenosine (CHEBI:17256), Ca²⁺ (CHEBI:29108)

Diagram labels: causative gene; 2. Genetic syndromes where portal vein hypertension is observed as phenotype; 1. Genes directly associated with PSVD/INCPH: - C4orf54 - DGUOK - KCNN3; X-linked agammaglobulinemia (XLA); Adams-Oliver syndrome; interaction in T-cells; cytoplasm; Shwachmann syndrome; translocation; Chronic granulomatous disease
Notes on components:
- 60S ribosomal subunit: Complex Portal ID
Literature for components:
- DLL4: PMID 15832360
- NOTCH1: PMID 15832360
- BTK: PMID 24741616
- RBPJ: PMID 15832360
- DOCK6: PMID 15832360
- ARHGAP31: PMID 15832360
- EOGT: PMID 15832360
- KCNN3: PMID 26658685
- C4orf54 (C3H4orf54): PMID 28792652
- DGUOK: PMID 26874653
- CYBC1: PMID 18439425
- NCF1: PMID 18439425
- NCF2: PMID 18439425
- NCF4: PMID 18439425
- CYBA: PMID 18439425
References:
- Henkel T et al. (1994) Mediation of Epstein-Barr virus EBNA2 transactivation by recombination signal-binding protein J kappa. Science. PMID 8016657
- Besmond C et al. (2018) Mutations in the novel gene FOPV are associated with familial autosomal dominant and non-familial obliterative portal venopathy. Liver Int. PMID 28792652
- Hsieh JJ et al. (1999) CIR, a corepressor linking the DNA binding factor CBF1 to the histone deacetylase complex. Proc Natl Acad Sci U S A. PMID 9874765
- Tcherkezian J et al. (2006) The human orthologue of CdGAP is a phosphoprotein and a GTPase-activating protein for Cdc42 and Rac1 but not RhoA. Biol Cell. PMID 16519628
- Yang C et al. (2021) SHCBP1 interacting with EOGT enhances O-GlcNAcylation of NOTCH1 and promotes the development of pancreatic cancer. Genomics. PMID 33515675
- Miyamoto Y et al. (2007) Dock6, a Dock-C subfamily guanine nucleotide exchanger, has the dual specificity for Rac1 and Cdc42 and regulates neurite outgrowth. Exp Cell Res. PMID 17196961
- Müller R et al. (2013) The EGF repeat-specific O-GlcNAc-transferase Eogt interacts with notch signaling and pyrimidine metabolism pathways in Drosophila. PLoS One. PMID 23671640
- Ueno N et al. (2005) The NADPH oxidase Nox3 constitutively produces superoxide in a p22phox-dependent manner: its regulation by oxidase organizers and activators. J Biol Chem. PMID 15824103
- Finch AJ et al. (2011) Uncoupling of GTP hydrolysis from eIF6 release on the ribosome causes Shwachman-Diamond syndrome. Genes Dev. PMID 21536732
- Yang W et al. (1997) BAP-135, a target for Bruton's tyrosine kinase in response to B cell receptor engagement. Proc Natl Acad Sci U S A. PMID 9012831
- Brütsch R et al. (2010) Integrin cytoplasmic domain-associated protein-1 attenuates sprouting angiogenesis. Circ Res. PMID 20616313
- Girard M et al. (2005) Adams-Oliver syndrome and hepatoportal sclerosis: occasional association or common mechanism? Am J Med Genet A. PMID 15832360
- Yoneya T et al. (2001) Molecular cloning of delta-4, a new mouse and human Notch ligand. J Biochem. PMID 11134954
- Aras S et al. (2013) Oxygen-dependent expression of cytochrome c oxidase subunit 4-2 gene expression is mediated by transcription factors RBPJ, CXXC5 and CHCHD2. Nucleic Acids Res. PMID 23303788
- Pulvirenti F et al. (2014) Idiopathic non cirrhotic portal hypertension and spleno-portal axis abnormalities in patients with severe primary antibody deficiencies. J Immunol Res. PMID 24741616
- Liu W et al. (2001) Direct inhibition of Bruton's tyrosine kinase by IBtk, a Btk-binding protein. Nat Immunol. PMID 11577348
- Doyle SL et al. (2007) Signaling by Toll-like receptors 8 and 9 requires Bruton's tyrosine kinase. J Biol Chem. PMID 17932028
- Feld JJ et al. (2008) Hepatic involvement and portal hypertension predict mortality in chronic granulomatous disease. Gastroenterology. PMID 18439425
- Callahan J et al. (2000) Intracellular forms of human NOTCH1 interact at distinctly different levels with RBP-jkappa in human B and T cells. Leukemia. PMID 10637481
- Ganapathi KA et al. (2007) The human Shwachman-Diamond syndrome protein, SBDS, associates with ribosomal RNA. Blood. PMID 17475909
- Arnadottir GA et al. (2018) A homozygous loss-of-function mutation leading to CYBC1 deficiency causes chronic granulomatous disease. Nat Commun. PMID 30361506
- Sith Siramolpiwat et al. (2016) Idiopathic non-cirrhotic portal hypertension Journal of Rare Diseases Research and Treatment. DOI 10.29245/2572-9411/2016/3.1038
- Koot BG et al. (2016) A de novo mutation in KCNN3 associated with autosomal dominant idiopathic non-cirrhotic portal hypertension. J Hepatol. PMID 26658685
- García-Márquez A et al. (2015) Defective Guanine Nucleotide Exchange in the Elongation Factor-like 1 (EFL1) GTPase by Mutations in the Shwachman-Diamond Syndrome Protein. J Biol Chem. PMID 25991726
- Vilarinho S et al. (2016) Recurrent recessive mutation in deoxyguanosine kinase causes idiopathic noncirrhotic portal hypertension. Hepatology. PMID 26874653
- Dai Q et al. (2013) BEND6 is a nuclear antagonist of Notch signaling during self-renewal of neural stem cells. Development. PMID 23571214